Organism: Brassica napus
Source: MapMan bin assignment (PLAZA 5.0)

Genes assigned to this bin (2):
- C08p36960
- A09p54070

MapMan bin: Protein modification > methylation > glutamate O-carboxy-methyltransferase
Identifier: 18.10.1
Parent bin: Protein modification > methylation
